Reactions with no subsystem in Cutaneotrichosporon curvatum (part 4 of 4)
Subsystem of 2019_23_04_Crypto_model (nhungpham1707/Cutaneo_GEM), a genome-scale metabolic model of Cutaneotrichosporon curvatum. It holds 812 reactions and 434 genes.

- GTP + 3 H2O -> 2,5-diamino-4-hydroxy-6-(5-phosphoribosylamino)pyrimidine + pyrophosphate + formate + 2 H+ in the [cytoplasm]. GTP cyclohydrolase II, encoded by g5756.t1.
- 2,5-diamino-4-hydroxy-6-(5-phosphoribosylamino)pyrimidine + NADPH + H+ -> 2,5-diamino-6-(5-phosphono)ribitylamino-4(3H)-pyrimidinone + NADP(+) in the [cytoplasm]. 2,5-diamino-6-ribosylamino-4(3H)-pyrimidinone 5'-phosphate reductase (NADPH), encoded by g2220.t1.
- 2,5-diamino-6-(5-phosphono)ribitylamino-4(3H)-pyrimidinone + H+ + H2O -> 5-amino-6-(5-phosphoribitylamino)uracil + ammonium in the [cytoplasm]. 2,5-diamino-6-ribitylamino-4(3H)-pyrimidinone 5'-phosphate deaminase, encoded by g7526.t1.
- 5-amino-6-(5-phosphoribitylamino)uracil + H2O -> 5-amino-6-(D-ribitylamino)uracil + phosphate in the [cytoplasm]. pyrimidine phosphatase, no gene assigned.
- 2-hydroxy-3-oxobutyl phosphate + 5-amino-6-(D-ribitylamino)uracil -> 6,7-dimethyl-8-(1-D-ribityl)lumazine + phosphate + 2 H2O in the [cytoplasm]. riboflavin synthase, encoded by g614.t1.
- 2 6,7-dimethyl-8-(1-D-ribityl)lumazine -> 5-amino-6-(D-ribitylamino)uracil + riboflavin in the [cytoplasm]. riboflavin synthase, encoded by g6691.t1.
- ATP + riboflavin -> ADP + FMN + H+ in the [cytoplasm]. riboflavin kinase, encoded by g6704.t1.
- GTP + 2 H2O -> GMP + 2 phosphate + 2 H+ in the [cytoplasm]. GTP diphosphohydrolase, encoded by g2541.t1.
- 2-trans,6-trans-farnesyl diphosphate + ferroheme b + H2O -> pyrophosphate + heme o in the [mitochondrion]. Heme O synthase, encoded by g3468.t1.
- heme o + NADH + oxygen -> heme a + NAD + H2O in the [mitochondrion]. Heme O monooxygenase, encoded by g5377.t1 and g5669.t1 and g2366.t1.
- ATP + D-mannose -> ADP + D-mannose 6-phosphate + H+ in the [cytoplasm]. hexokinase (D-mannose:ATP), encoded by g1953.t1.
- D-mannose 1-phosphate <-> D-mannose 6-phosphate in the [cytoplasm]. phosphomannomutase, encoded by g6278.t1.
- ATP + L-histidine + tRNA(His), mitchondrial -> AMP + pyrophosphate + His-tRNA(His) in the [mitochondrion]. histidyl-tRNA synthetase, encoded by g403.t1.
- hydrogen peroxide + TRX1 -> YLR043C disulphide + 2 H2O in the [peroxisome]. hydrogen peroxide reductase (thioredoxin), encoded by g6296.t1 and g6971.t1.
- (R)-S-lactoylglutathione + H2O -> (R)-lactate + glutathione + H+ in the [cytoplasm]. hydroxyacylglutathione hydrolase, encoded by g3859.t1.
- (R)-S-lactoylglutathione + H2O -> (R)-lactate + glutathione + H+ in the [mitochondrion]. hydroxyacylglutathione hydrolase, encoded by g3859.t1.
- (R)-lactate + 2 ferricytochrome c -> 2 ferrocytochrome c + pyruvate in the [mitochondrion]. (R)-lactate:ferricytochrome-c 2-oxidoreductase, encoded by g6051.t1 and g1172.t1.
- 2 ferrocytochrome c + hydrogen peroxide -> 2 ferricytochrome c + 2 H2O in the [mitochondrion]. ferrocytochrome-c:hydrogen-peroxide oxidoreductase, encoded by g1172.t1 and g4832.t1.
- 4 porphobilinogen + H2O -> 4 ammonium + preuroporphyrinogen in the [cytoplasm]. hydroxymethylbilane synthase, encoded by g790.t1.
- preuroporphyrinogen -> uroporphyrinogen III + H2O in the [cytoplasm]. uroporphyrinogen-III synthase, encoded by g4836.t1.
- uroporphyrinogen III + 4 H+ -> 4 CO2 + coproporphyrinogen III in the [cytoplasm]. uroporphyrinogen decarboxylase (uroporphyrinogen III), encoded by g2719.t1.
- coproporphyrinogen III + oxygen + 2 H+ -> 2 CO2 + protoporphyrinogen + 2 H2O in the [cytoplasm]. coproporphyrinogen oxidase (O2 required), encoded by g7671.t1.
- pyrophosphate + H2O -> 2 phosphate + H+ in the [mitochondrion]. inorganic diphosphatase, encoded by g2058.t1.
- isoamyl acetate + H2O -> acetate + isoamylol + H+ in the [cytoplasm]. isoamyl acetate-hydrolyzing esterase, encoded by g1344.t1.
- isobutyl acetate + H2O -> acetate + isobutanol + H+ in the [cytoplasm]. isobutyl acetate-hydrolyzing esterase, encoded by g1344.t1.
- ATP + L-isoleucine + tRNA(Ile), mitchondrial -> AMP + pyrophosphate + Ile-tRNA(Ile) in the [mitochondrion]. isoleucyl-tRNA synthetase, encoded by g27.t1.
- ATP + CoA + itaconate(2-) <-> ADP + itaconyl-CoA + phosphate in the [mitochondrion]. itaconate-CoA ligase (ADP-forming), encoded by g2084.t1 and g6223.t1.
- L-allothreonine -> acetaldehyde + L-glycine in the [cytoplasm]. L-allo-threonine aldolase, encoded by g2936.t1.
- L-glutamic 5-semialdehyde <-> 1-pyrroline-5-carboxylate + H+ + H2O in the [mitochondrion]. L-glutamate 5-semialdehyde dehydratase, no gene assigned.
- 1-pyrroline-5-carboxylate + NAD + 2 H2O -> L-glutamate + NADH + H+ in the [mitochondrion]. 1-pyrroline-5-carboxylate dehydrogenase, no gene assigned.
- NAD + trans-4-hydroxy-L-proline -> 1-pyrroline-3-hydroxy-5-carboxylic acid + NADH + 2 H+ in the [mitochondrion]. L-hydroxyproline dehydrogenase (NAD), encoded by g6493.t1.
- 1-pyrroline-3-hydroxy-5-carboxylic acid + NADH + 2 H+ -> NAD + trans-4-hydroxy-L-proline in the [cytoplasm]. L-hydroxyproline reductase (NAD), encoded by g2532.t1.
- 1-pyrroline-3-hydroxy-5-carboxylic acid + NADPH + 2 H+ -> NADP(+) + trans-4-hydroxy-L-proline in the [cytoplasm]. L-hydroxyproline reductase (NADP), encoded by g2532.t1.
- L-serine -> ammonium + pyruvate in the [cytoplasm]. L-serine deaminase, encoded by g4664.t1.
- L-glucitol + NAD -> L-sorbose + NADH + H+ in the [cytoplasm]. L-sorbitol dehydrogenase (L-sorbose-producing), encoded by g6921.t1 or g5310.t1 or g1143.t1 or g5513.t1 or g4873.t1 or g7069.t1 or g7384.t1 or g6921.t1 or g6921.t1.
- L-threonine -> 2-oxobutanoate + ammonium in the [mitochondrion]. L-threonine deaminase, encoded by g1723.t1.
- 2-oxobutanoate + CoA + NAD -> CO2 + NADH + propionyl-CoA in the [mitochondrion]. 2-oxobutanoate dehydrogenase, no gene assigned.
- (S)-2,3-epoxysqualene -> lanosterol in the [cytoplasm]. lanosterol synthase, encoded by g4084.t1.
- lanosterol + 3 NADH + 3 oxygen + 2 H+ -> 4,4-dimethyl-5alpha-cholesta-8,14,24-trien-3beta-ol + formate + 3 NAD + 4 H2O in the [cytoplasm]. cytochrome P450 lanosterol 14-alpha-demethylase (NAD), encoded by g853.t1 and (g750.t1 or g5405.t1) and g1399.t1.
- 4,4-dimethyl-5alpha-cholesta-8,14,24-trien-3beta-ol + NADPH + H+ -> 14-demethyllanosterol + NADP(+) in the [cytoplasm]. C-14 sterol reductase, encoded by g1124.t1.
- lanosterol + 3 NADPH + 3 oxygen + 2 H+ -> 4,4-dimethyl-5alpha-cholesta-8,14,24-trien-3beta-ol + formate + 3 NADP(+) + 4 H2O in the [cytoplasm]. cytochrome P450 lanosterol 14-alpha-demethylase (NADP), encoded by g853.t1 and g5766.t1.
- leukotriene A4 + H2O <-> (5S,6S)-di-HETE in the [cytoplasm]. leukotriene A4 hydrolase, encoded by g5772.t1.
- leukotriene A4 + H2O <-> (5S,6S)-di-HETE in the [nucleus]. leukotriene A4 hydrolase, encoded by g5772.t1.
- leukotriene A4 + H2O <-> Delta(6)-trans,Delta(8)-cis-leukotriene B4 in the [cytoplasm]. leukotriene A4 hydrolase, encoded by g5772.t1.
- leukotriene A4 + H2O <-> Delta(6)-trans,Delta(8)-cis-leukotriene B4 in the [nucleus]. leukotriene A4 hydrolase, encoded by g5772.t1.
- leukotriene A4 + H2O <-> leukotriene B4 in the [cytoplasm]. leukotriene A4 hydrolase, encoded by g5772.t1.
- leukotriene A4 + H2O <-> leukotriene B4 in the [nucleus]. leukotriene A4 hydrolase, encoded by g5772.t1.
- 1-acylglycerophosphocholine + fatty acid <-> phosphatidylcholine + H2O in the [mitochondrion]. lysophosphatidylcholine acyltransferase, encoded by g734.t1.
- ATP + L-lysine + tRNA(Lys), mitchondrial -> AMP + pyrophosphate + Lys-tRNA(Lys) in the [mitochondrion]. lysyl-tRNA synthetase, encoded by g2196.t1.
- (S)-malate + NAD -> CO2 + NADH + pyruvate in the [mitochondrion]. malic enzyme (NAD), encoded by g1447.t1.
- D-mannose 1-phosphate + GTP + H+ -> pyrophosphate + GDP-alpha-D-mannose in the [cytoplasm]. mannose-1-phosphate guanylyltransferase, encoded by g659.t1.
- ATP + L-methionine + tRNA(Met), mitchondrial -> AMP + pyrophosphate + Met-tRNA(Met) in the [mitochondrion]. methionyl-tRNA synthetase, encoded by g3043.t1.
- 2 N-formyl-L-tyrosine + NADPH + H+ -> N,N'-diformyldityrosine + NADP(+) in the [cytoplasm]. N-formyltyrosine oxidase, encoded by g5766.t1 and (g2506.t1 or g2843.t2).
- ATP + NAD -> ADP + NADP(+) + H+ in the [cytoplasm]. NAD kinase, encoded by g5356.t1 or g5356.t1.
- ATP + NAD -> ADP + NADP(+) + H+ in the [mitochondrion]. NAD kinase, encoded by g2626.t1.
- NAD + H2O -> ADP-ribose + nicotinamide + H+ in the [cytoplasm]. NAD nucleosidase, no gene assigned.
- NAD + H2O <-> ADP-ribose + nicotinamide + H+ in the [nucleus]. NAD nucleosidase nuclear, encoded by g7345.t1 or g5515.t1 or g7052.t1.
- ammonium + ATP + deamido-NAD(+) -> AMP + pyrophosphate + NAD + H+ in the [nucleus]. NAD synthase (nh3), encoded by g1707.t1.
- ATP + NADH <-> ADP + NADPH + H+ in the [cytoplasm]. NADH kinase, encoded by g5356.t1 or g5356.t1.
- ATP + NADH <-> ADP + NADPH + H+ in the [mitochondrion]. NADH kinase mitochondrial, encoded by g5356.t1 or g5356.t1.
- nicotinamide + H2O <-> ammonium + nicotinate in the [mitochondrion]. nicotinamidase, encoded by g1290.t1.
- PRPP + nicotinate + H+ -> pyrophosphate + nicotinic acid D-ribonucleotide in the [mitochondrion]. NAPRtase, encoded by g7530.t1.
- ATP + nicotinic acid D-ribonucleotide + H+ -> deamido-NAD(+) + pyrophosphate in the [mitochondrion]. nicotinate-nucleotide adenylyltransferase, encoded by g2533.t1.
- ATP + NMN + H+ <-> pyrophosphate + NAD in the [nucleus]. nicotinamide-nucleotide adenylyltransferase, encoded by g2533.t1.
- PRPP + quinolinate(2-) + 2 H+ -> CO2 + pyrophosphate + nicotinic acid D-ribonucleotide in the [mitochondrion]. nicotinate-nucleotide diphosphorylase (carboxylating), encoded by g914.t1.
- ADP + H2O -> AMP + phosphate + H+ in the [cytoplasm]. nucleoside-diphosphatase (ADP), encoded by g2541.t1.
- GDP + H2O -> GMP + phosphate + H+ in the [cytoplasm]. nucleoside-diphosphatase (GDP), encoded by g2541.t1.
- GDP [Golgi] + H2O [Golgi] -> GMP [Golgi] + phosphate [Golgi] + H+ [Golgi] in the [Golgi]. nucleoside-diphosphatase (GDP), Golgi, encoded by g4139.t1.
- UDP + H2O -> phosphate + UMP + H+ in the [cytoplasm]. nucleoside-diphosphatase (UDP), encoded by g2541.t1.
- ATP + UDP <-> ADP + UTP in the [cytoplasm]. nucleoside-diphosphate kinase (ATP:UDP), encoded by g3281.t1.
- ammonium + ATP + UTP -> ADP + CTP + phosphate + 2 H+ in the [cytoplasm]. CTP synthase (NH3), encoded by g5120.t1.
- alpha-D-galactose 1-phosphate + UTP + H+ <-> pyrophosphate + UDP-D-galactose in the [cytoplasm]. galactose-1-phosphate uridylyltransferase, encoded by g6173.t1.
- UDP-D-glucose <-> UDP-D-galactose in the [cytoplasm]. UDPglucose 4-epimerase, encoded by g1303.t1.
- alpha-D-galactose 1-phosphate + UDP-D-glucose <-> D-glucose 1-phosphate + UDP-D-galactose in the [cytoplasm]. UDPglucose--hexose-1-phosphate uridylyltransferase, encoded by g6173.t1.
- D-glucose 1-phosphate + UTP + H+ <-> pyrophosphate + UDP-D-glucose in the [cytoplasm]. UTP-glucose-1-phosphate uridylyltransferase, encoded by g2753.t1.
- UDP-D-glucose -> (1->3)-beta-D-glucan + UDP + H+ in the [cytoplasm]. 1,3-beta-glucan synthase, encoded by g1681.t1.
- 0.458909 (1->3)-beta-D-glucan + 4.0404e-07 (1->6)-beta-D-glucan + 0.209503 glycogen + 0.331713 mannan <-> carbohydrate_c in the [cytoplasm]. Carbohydrate_synthesis, no gene assigned.
- UDP-D-glucose -> (1->6)-beta-D-glucan + UDP + H+ in the [cytoplasm]. 1,6-beta-glucan synthase, encoded by g3513.t1.
- UDP-D-glucose + H2O -> amylose + UDP + H+ in the [cytoplasm]. glycogen (starch) synthase, encoded by g4518.t1 and g7162.t1.
- amylose -> glycogen + H2O in the [cytoplasm]. 1,4-alpha-glucan branching enzyme, encoded by g1442.t1.
- glycogen + H2O -> D-glucose in the [cytoplasm]. glucan 1,4-alpha-glucosidase, encoded by g404.t1.
- D-glucose + NADPH + H+ -> D-glucitol + NADP(+) in the [cytoplasm]. D-sorbitol reductase, encoded by g2159.t1.
- D-glucitol + NAD + H2O -> D-fructose + NADH + H+ in the [cytoplasm]. D-sorbitol dehydrogenase (D-fructose producing), encoded by g6921.t1 or g5310.t1 or g1143.t1 or g5513.t1 or g4873.t1 or g7069.t1 or g7384.t1 or g6921.t1 or g6921.t1.
- ATP + D-fructose -> ADP + D-fructose 6-phosphate + H+ in the [cytoplasm]. hexokinase (D-fructose:ATP), encoded by g1953.t1.
- glycogen + phosphate -> D-glucose 1-phosphate in the [cytoplasm]. glycogen phosphorylase, encoded by g1503.t1.
- D-glucose 1-phosphate <-> D-glucose 6-phosphate in the [cytoplasm]. phosphoglucomutase, encoded by g6377.t1 or g6377.t1.
- D-glucose 6-phosphate -> 1D-myo-inositol 1-phosphate in the [cytoplasm]. myo-inositol-1-phosphate synthase, encoded by g2659.t1.
- 1D-myo-inositol 1-phosphate + H2O -> myo-inositol + phosphate in the [cytoplasm]. myo-inositol 1-phosphatase, encoded by g4560.t1.
- N-acetyl-alpha-D-glucosamine 1-phosphate + UTP + H+ <-> pyrophosphate + UDP-N-acetyl-alpha-D-glucosamine in the [cytoplasm]. UDP-N-acetylglucosamine diphosphorylase, encoded by g2918.t1.
- UDP-N-acetyl-alpha-D-glucosamine -> chitin + UDP + H+ in the [cytoplasm]. chitin synthase, encoded by g1336.t1 or g5125.t1 or g6230.t1 or g4609.t1.
- UTP + 2 H2O -> 2 phosphate + UMP + 2 H+ in the [cytoplasm]. UTP diphosphohydrolase, encoded by g2541.t1.
- (R)-mevalonate + UTP <-> (R)-5-phosphomevalonic acid + UDP + H+ in the [cytoplasm]. mevalonate kinase (UTP), encoded by g5082.t1.
- (R)-5-phosphomevalonic acid + ATP -> (R)-5-diphosphomevalonic acid + ADP in the [cytoplasm]. phosphomevalonate kinase, encoded by g4081.t1.
- (R)-5-diphosphomevalonic acid + ATP -> ADP + CO2 + isopentenyl diphosphate + phosphate in the [cytoplasm]. mevalonate pyrophoshate decarboxylase, encoded by g4042.t1.
- isopentenyl diphosphate + prenyl diphosphate -> pyrophosphate + geranyl diphosphate in the [cytoplasm]. dimethylallyltranstransferase, encoded by g6065.t1.
- geranyl diphosphate + isopentenyl diphosphate -> 2-trans,6-trans-farnesyl diphosphate + pyrophosphate in the [cytoplasm]. geranyltranstransferase, encoded by g6065.t1.
- 2-trans,6-trans-farnesyl diphosphate + isopentenyl diphosphate -> 2-trans,6-trans,10-trans-geranylgeranyl diphosphate + pyrophosphate in the [cytoplasm]. farnesyltranstransferase, encoded by g7406.t1.
- 2-trans,6-trans,10-trans-geranylgeranyl diphosphate + isopentenyl diphosphate -> pyrophosphate + pentaprenyl diphosphate in the [cytoplasm]. geranylgeranyltranstransferase, no gene assigned.
- 2 2-trans,6-trans-farnesyl diphosphate + NADPH + H+ -> 2 pyrophosphate + NADP(+) + squalene in the [cytoplasm]. squalene synthase, encoded by g6571.t1.
- isopentenyl diphosphate <-> prenyl diphosphate in the [cytoplasm]. isopentenyl-diphosphate D-isomerase, encoded by g5837.t1.
- GTP + H2O -> GDP + phosphate + H+ in the [cytoplasm]. nucleoside-triphosphatase (GTP), no gene assigned.
- dolichyl D-mannosyl phosphate + secretory protein with appropriate seryl or threonyl group <-> O-mannosylated protein in the [endoplasmic reticulum]. O-glycosylation of proteins by PMT1:PMT2, encoded by g4948.t1 and g1578.t1.
- orotidine 5'-(dihydrogen phosphate) + H+ -> CO2 + UMP in the [cytoplasm]. orotidine-5'-phosphate decarboxylase, encoded by g719.t1.
- ATP + pantetheine 4'-phosphate + H+ -> 3'-dephospho-CoA + pyrophosphate in the [mitochondrion]. panthetheine-phosphate adenylyltransferase, no gene assigned.
- 3'-dephospho-CoA + ATP -> ADP + CoA + H+ in the [mitochondrion]. dephospho-CoA kinase, no gene assigned.
- ATP + L-phenylalanine + tRNA(Phe), mitchondrial -> AMP + pyrophosphate + Phe-tRNA(Phe) in the [mitochondrion]. phenylalanyl-tRNA synthetase, encoded by g403.t1.
- phosphatidylglycerol + H2O <-> diglyceride + glycerol 3-phosphate in the [lipid particle]. phosphatidyl glycerol phospholipase C, encoded by g5287.t1.
- acyl-CoA + glycerol 3-phosphate <-> 1-acyl-sn-glycerol 3-phosphate + CoA + 2 H+ in the [lipid particle]. glycerol-3-phosphate/dihydroxyacetone phosphate acyltransferase, encoded by g1820.t1.
- 1-acyl-sn-glycerol 3-phosphate + acyl-CoA <-> CoA + phosphatidate + 4 H+ in the [lipid particle]. 1-acyl-sn-gylcerol-3-phosphate acyltransferase, encoded by g4192.t1.
- phosphatidylethanolamine + S-adenosyl-L-methionine -> phosphatidyl-N-methylethanolamine + S-adenosyl-L-homocysteine + H+ in the [mitochondrion]. phosphatidylethanolamine methyltransferase, encoded by g3198.t1.
- phosphatidyl-N-methylethanolamine + S-adenosyl-L-methionine -> phosphatidyl-N,N-dimethylethanolamine + S-adenosyl-L-homocysteine + H+ in the [mitochondrion]. phospholipid methyltransferase, encoded by g3198.t1.
- phosphatidyl-N,N-dimethylethanolamine + S-adenosyl-L-methionine -> phosphatidylcholine + S-adenosyl-L-homocysteine in the [mitochondrion]. phospholipid methyltransferase, encoded by g3198.t1.
- 1-phosphatidyl-1D-myo-inositol 3,5-bisphosphate + H2O <-> 1-phosphatidyl-1D-myo-inositol 3-phosphate + phosphate + 2 H+ in the [vacuole]. phosphatidylinositol 3,5-bisphosphate phosphatase, encoded by g3537.t1.
- 1-phosphatidyl-1D-myo-inositol 4,5-bisphosphate + H2O -> 1-phosphatidyl-1D-myo-inositol 4-phosphate + phosphate + 2 H+ in the [cytoplasm]. phosphatidylinositol 4,5-bisphosphate 5-phosphatase, encoded by g2665.t1.
- 1-phosphatidyl-1D-myo-inositol 4-phosphate + H2O <-> 1-phosphatidyl-1D-myo-inositol + phosphate + 2 H+ in the [cytoplasm]. polyphosphatidylinositol phosphatase, encoded by g2665.t1.
- 1-phosphatidyl-1D-myo-inositol 3-phosphate + H2O <-> 1-phosphatidyl-1D-myo-inositol + phosphate + 2 H+ in the [cytoplasm]. phosphatidylinositol 3-phosphate phosphatase, encoded by g5786.t1 or g2665.t1.
- 1-phosphatidyl-1D-myo-inositol 3,5-bisphosphate + H2O <-> 1-phosphatidyl-1D-myo-inositol 3-phosphate + phosphate + 2 H+ in the [mitochondrion]. phosphatidylinositol phosphate phosphatase, encoded by g5412.t1.
- 1-phosphatidyl-1D-myo-inositol 3-phosphate + H2O <-> 1-phosphatidyl-1D-myo-inositol + phosphate + 2 H+ in the [mitochondrion]. phosphatidylinositol phosphate phosphatase, encoded by g5412.t1.
- 1-phosphatidyl-1D-myo-inositol 4-phosphate + H2O <-> 1-phosphatidyl-1D-myo-inositol + phosphate + 2 H+ in the [mitochondrion]. phosphatidylinositol phosphate phosphatase, encoded by g5412.t1.
- 1-phosphatidyl-1D-myo-inositol 3,5-bisphosphate + H2O <-> 1-phosphatidyl-1D-myo-inositol 3-phosphate + phosphate + 2 H+ in the [endoplasmic reticulum]. phosphatidylinositol phosphate phosphatase, encoded by g5412.t1.
- 1-phosphatidyl-1D-myo-inositol 3-phosphate + H2O <-> 1-phosphatidyl-1D-myo-inositol + phosphate + 2 H+ in the [endoplasmic reticulum]. phosphatidylinositol phosphate phosphatase, encoded by g5412.t1.
- 1-phosphatidyl-1D-myo-inositol 4-phosphate + H2O <-> 1-phosphatidyl-1D-myo-inositol + phosphate + 2 H+ in the [endoplasmic reticulum]. phosphatidylinositol phosphate phosphatase, encoded by g5412.t1.
- 1-phosphatidyl-1D-myo-inositol 4-phosphate + ATP + H+ <-> 1-phosphatidyl-1D-myo-inositol 4,5-bisphosphate + ADP in the [nucleus]. phosphatidylinositol-4-phosphate 5-kinase, encoded by g439.t1.
- 1-phosphatidyl-1D-myo-inositol 4,5-bisphosphate + H2O -> 1D-myo-inositol 1,4,5-trisphosphate + diglyceride in the [nucleus]. phospholipase C, encoded by g5836.t1.
- 1D-myo-inositol 1,4,5-trisphosphate + ATP + H+ -> 1D-myo-inositol 1,4,5,6-tetrakisphosphate + ADP in the [nucleus]. inositol-1,4,5-triphosphate 6-kinase, nucleus, encoded by g5260.t1.
- 1D-myo-inositol 1,4,5,6-tetrakisphosphate + ATP + H+ -> ADP + myo-inositol 1,3,4,5,6-pentakisphosphate in the [nucleus]. inositol-1,4,5,6- tetrakisphosphate 3-kinase, nucleus, encoded by g5260.t1.
- 1D-myo-inositol 1,4,5-trisphosphate + ATP + H+ -> 1D-myo-inositol 1,3,4,5-tetrakisphosphate + ADP in the [nucleus]. inositol-1,4,5-trisphosphate 3-kinase, nucleus, encoded by g5260.t1.
- 1D-myo-inositol 1,3,4,5-tetrakisphosphate + ATP + H+ -> ADP + myo-inositol 1,3,4,5,6-pentakisphosphate in the [nucleus]. inositol-1,3,4,5-triphosphate 6-kinase, nucleus, encoded by g5260.t1.
- phosphatidyl-L-serine [Golgi] -> carbon dioxide [Golgi] + phosphatidylethanolamine [Golgi] in the [Golgi]. phosphatidylserine decarboxylase, encoded by g6252.t1.
- phosphatidyl-L-serine -> CO2 + phosphatidylethanolamine in the [vacuole]. phosphatidylserine decarboxylase, encoded by g6252.t1.
- fatty acid + sn-glycero-3-phosphocholine + H+ <-> 1-acylglycerophosphocholine + H2O in the [extracellular]. phospholipase B, encoded by g5323.t1 or g5323.t1 or g5323.t1 or g5323.t1 or g5323.t1.
- 1-phosphatidyl-1D-myo-inositol 3,5-bisphosphate + H2O -> 1-phosphatidyl-1D-myo-inositol 3-phosphate + phosphate + 2 H+ in the [cytoplasm]. polyphosphatidylinositol phosphatase, encoded by g2665.t1.
- oxygen + spermine + H2O -> 3-aminopropanal + hydrogen peroxide + spermidine in the [cytoplasm]. poylamine oxidase, encoded by g1776.t1.
- L-proline + NAD -> 1-pyrroline-5-carboxylate + NADH + 2 H+ in the [mitochondrion]. proline oxidase (NAD), encoded by g5789.t1.
- 3 oxygen + 2 protoporphyrinogen -> 2 protoporphyrin + 6 H2O in the [mitochondrion]. protoporphyrinogen oxidase, encoded by g2826.t2.
- adenosine + phosphate <-> adenine + alpha-D-ribose 1-phosphate in the [mitochondrion]. purine-nucleoside phosphorylase (adenosine), encoded by g787.t1.
- guanosine + phosphate <-> alpha-D-ribose 1-phosphate + guanine in the [mitochondrion]. purine-nucleoside phosphorylase (Guanosine), encoded by g787.t1.
- ATP + pyridoxine -> ADP + pyridoxine 5'-phosphate + H+ in the [cytoplasm]. pyridoxine kinase, no gene assigned.
- oxygen + pyridoxine 5'-phosphate <-> hydrogen peroxide + pyridoxal 5'-phosphate in the [cytoplasm]. pyridoxine 5'-phosphate oxidase, encoded by g4922.t1.
- oxygen + pyridoxine <-> hydrogen peroxide + pyridoxal in the [cytoplasm]. pyridoxine oxidase, encoded by g4922.t1.
- ATP + pyridoxal -> ADP + pyridoxal 5'-phosphate + H+ in the [cytoplasm]. pyridoxal kinase, no gene assigned.
- ammonium + 0.5 oxygen + pyridoxal + 2 H2O <-> 2 hydrogen peroxide + pyridoxamine in the [cytoplasm]. pyridoxal oxidase, encoded by g4922.t1.
- ATP + pyridoxamine -> ADP + pyridoxamine 5'-phosphate + H+ in the [cytoplasm]. pyridoxamine kinase, no gene assigned.
- pyridoxamine 5'-phosphate + H2O -> phosphate + pyridoxamine in the [cytoplasm]. hypothetical enyme, no gene assigned.
- oxygen + pyridoxamine 5'-phosphate + H2O -> ammonium + hydrogen peroxide + pyridoxal 5'-phosphate in the [cytoplasm]. pyridoxamine 5'-phosphate oxidase, encoded by g4922.t1.
- ATP + riboflavin -> ADP + FMN + H+ in the [mitochondrion]. riboflavin kinase, encoded by g6704.t1.
- ATP + FMN + H+ -> pyrophosphate + FAD in the [mitochondrion]. FMN adenylyltransferase, no gene assigned.
- ATP + N-ribosylnicotinamide -> ADP + NMN + H+ in the [cytoplasm]. ribosylnicotinamide kinase, encoded by g2582.t1.
- ATP + NMN + H+ -> pyrophosphate + NAD in the [cytoplasm]. nicotinamide-nucleotide adenylyltransferase, encoded by g2533.t1.
- cis-aconitate(3-) <-> trans-aconitate(3-) in the [mitochondrion]. spontaneous cis-aconitate(3-) to trans-aconitate, no gene assigned.
- NADPH + oxygen + squalene + H+ -> (S)-2,3-epoxysqualene + NADP(+) + H2O in the [endoplasmic reticulum]. squalene epoxidase (NADP), encoded by g3204.t1 and g5766.t1.
- ergosterol + fatty acid <-> ergosterol ester + H2O in the [lipid particle]. steryl ester hydrolase, encoded by g689.t1 or g689.t1.
- fatty acid + fecosterol <-> fecosterol ester + H2O in the [lipid particle]. steryl ester hydrolase, encoded by g689.t1 or g689.t1.
- fatty acid + zymosterol <-> zymosterol ester + H2O in the [lipid particle]. steryl ester hydrolase, encoded by g689.t1 or g689.t1.
- FADH2 + ubiquinone-6 <-> FAD + ubiquinol-6 in the [mitochondrion]. succinate dehydrogenase (ubiquinone-6), encoded by g3369.t1 and g1198.t1 and g3018.t1 and g1198.t1.
- sucrose + H2O -> D-fructose + D-glucose in the [extracellular]. sucrose hydrolyzing enxyme, encoded by g3000.t1.
- ATP + sulphate + H+ -> 5'-adenylyl sulfate + pyrophosphate in the [cytoplasm]. sulfate adenylyltransferase, encoded by g5630.t1.
- 5'-adenylyl sulfate + ATP -> 3'-phospho-5'-adenylyl sulfate + ADP + H+ in the [cytoplasm]. adenylyl-sulfate kinase, encoded by g5630.t1.
- ADP + sulphate + H+ <-> 5'-adenylyl sulfate + phosphate in the [cytoplasm]. sulfate adenylyltransferase (ADP), encoded by g445.t1.
- thiamine(1+) diphosphate(1-) + 2 H2O -> 2 phosphate + thiamine(1+) + H+ in the [extracellular]. thiamin diphosphatase, encoded by g4782.t1.
- thiamine(1+) monophosphate + H2O -> phosphate + thiamine(1+) in the [extracellular]. thiamin phosphatase, encoded by g4782.t1.
- hydrogen peroxide + TRX1 -> YLR043C disulphide + 2 H2O in the [nucleus]. thioredoxin, encoded by g6971.t1 and g6378.t1.
- ADP + TRX1 <-> dADP + YLR043C disulphide + H2O in the [nucleus]. ribonucleotide reductase, encoded by (g3457.t1 or g1698.t1) and g6971.t1.
- CDP + TRX1 <-> dCDP + YLR043C disulphide + H2O in the [nucleus]. ribonucleotide reductase, encoded by (g3457.t1 or g1698.t1) and g6971.t1.
- GDP + TRX1 <-> dGDP + YLR043C disulphide + H2O in the [nucleus]. ribonucleotide reductase, encoded by (g3457.t1 or g1698.t1) and g6971.t1.
- TRX1 + TDP <-> dTDP + YLR043C disulphide + H2O in the [nucleus]. ribonucleotide reductase, encoded by (g3457.t1 or g1698.t1) and g6971.t1.
- ATP + L-threonine + tRNA(Thr), mitchondrial -> AMP + pyrophosphate + Thr-tRNA(Thr) in the [mitochondrion]. threonyl-tRNA synthetase, encoded by g2733.t1.
- isopentenyl diphosphate + pentaprenyl diphosphate -> pyrophosphate + hexaprenyl diphosphate in the [mitochondrion]. trans-pentaprenyltranstransferase, encoded by g5390.t1.
- ATP + L-tryptophan + tRNA(Trp), mitchondrial -> AMP + pyrophosphate + Trp-tRNA(Trp) in the [mitochondrion]. tryptophanyl-tRNA synthetase, encoded by g7156.t1.
- H+ + hydroxide <-> H2O in the [cytoplasm]. water auto-dissociation, no gene assigned.
- H+ + hydroxide <-> H2O in the [mitochondrion]. water auto-dissociation, no gene assigned.
- D-xylose + NADPH + H+ -> NADP(+) + xylitol in the [cytoplasm]. xylose reductase, encoded by g2159.t1.
- NAD + xylitol -> D-xylulose + NADH + H+ in the [cytoplasm]. xylitol dehydrogenase (D-xyulose-forming), encoded by g6454.t1.
- ATP + D-xylulose -> ADP + D-xylulose 5-phosphate + H+ in the [cytoplasm]. xylulokinase, encoded by g7172.t1.
- L-serine + palmitoyl-CoA <-> 3-ketosphinganine + CO2 + CoA in the [endoplasmic reticulum]. serine palmitotransferase, encoded by g2197.t1 and g1813.t1.
- 1D-myo-inositol 1-phosphate [Golgi] + ceramide-2' (C24) [Golgi] <-> inositol-P-ceramide B' (C24) [Golgi] in the [Golgi]. IPC synthase, encoded by g4050.t1.
- 1D-myo-inositol 1-phosphate [Golgi] + ceramide-2' (C26) [Golgi] <-> inositol-P-ceramide B' (C26) [Golgi] in the [Golgi]. IPC synthase, encoded by g4050.t1.
- 1D-myo-inositol 1-phosphate [Golgi] + ceramide-3 (C24) [Golgi] <-> inositol-P-ceramide C (C24) [Golgi] in the [Golgi]. IPC synthase, encoded by g4050.t1.
- 1D-myo-inositol 1-phosphate [Golgi] + ceramide-3 (C26) [Golgi] <-> inositol-P-ceramide C (C26) [Golgi] in the [Golgi]. IPC synthase, encoded by g4050.t1.
- 1D-myo-inositol 1-phosphate [Golgi] + ceramide-1 (C24) [Golgi] <-> inositol-P-ceramide A (C24) [Golgi] in the [Golgi]. IPC synthase, encoded by g4050.t1.
- 1D-myo-inositol 1-phosphate [Golgi] + ceramide-1 (C26) [Golgi] <-> inositol-P-ceramide A (C26) [Golgi] in the [Golgi]. IPC synthase, encoded by g4050.t1.
- 1D-myo-inositol 1-phosphate [Golgi] + ceramide-2 (C24) [Golgi] <-> inositol-P-ceramide B (C24) [Golgi] in the [Golgi]. IPC synthase, encoded by g4050.t1.
- 1D-myo-inositol 1-phosphate [Golgi] + ceramide-2 (C26) [Golgi] <-> inositol-P-ceramide B (C26) [Golgi] in the [Golgi]. IPC synthase, encoded by g4050.t1.
- 1D-myo-inositol 1-phosphate [Golgi] + ceramide-4 (C24) [Golgi] <-> inositol-P-ceramide D (C24) [Golgi] in the [Golgi]. IPC synthase, encoded by g4050.t1.
- 1D-myo-inositol 1-phosphate [Golgi] + ceramide-4 (C26) [Golgi] <-> inositol-P-ceramide D (C26) [Golgi] in the [Golgi]. IPC synthase, encoded by g4050.t1.
- inositol phosphomannosylinositol phosphoceramide A (C24) [Golgi] -> inositol phosphomannosylinositol phosphoceramide [Golgi] in the [Golgi]. isa M(IP)2C, no gene assigned.
- inositol phosphomannosylinositol phosphoceramide A (C26) [Golgi] -> inositol phosphomannosylinositol phosphoceramide [Golgi] in the [Golgi]. isa M(IP)2C, no gene assigned.
- inositol phosphomannosylinositol phosphoceramide B' (C24) [Golgi] -> inositol phosphomannosylinositol phosphoceramide [Golgi] in the [Golgi]. isa M(IP)2C, no gene assigned.
- inositol phosphomannosylinositol phosphoceramide B' (C26) [Golgi] -> inositol phosphomannosylinositol phosphoceramide [Golgi] in the [Golgi]. isa M(IP)2C, no gene assigned.
- inositol phosphomannosylinositol phosphoceramide B (C24) [Golgi] -> inositol phosphomannosylinositol phosphoceramide [Golgi] in the [Golgi]. isa M(IP)2C, no gene assigned.
- inositol phosphomannosylinositol phosphoceramide B (C26) [Golgi] -> inositol phosphomannosylinositol phosphoceramide [Golgi] in the [Golgi]. isa M(IP)2C, no gene assigned.
- inositol phosphomannosylinositol phosphoceramide C (C24) [Golgi] -> inositol phosphomannosylinositol phosphoceramide [Golgi] in the [Golgi]. isa M(IP)2C, no gene assigned.
- inositol phosphomannosylinositol phosphoceramide C (C26) [Golgi] -> inositol phosphomannosylinositol phosphoceramide [Golgi] in the [Golgi]. isa M(IP)2C, no gene assigned.
- inositol phosphomannosylinositol phosphoceramide D (C24) [Golgi] -> inositol phosphomannosylinositol phosphoceramide [Golgi] in the [Golgi]. isa M(IP)2C, no gene assigned.
- inositol phosphomannosylinositol phosphoceramide D (C26) [Golgi] -> inositol phosphomannosylinositol phosphoceramide [Golgi] in the [Golgi]. isa M(IP)2C, no gene assigned.
- ATP + GDP <-> ADP + GTP in the [cytoplasm]. nucleoside diphosphate kinase, encoded by g3281.t1.
- FMN + H2O <-> phosphate + riboflavin in the [extracellular]. acid phosphatase (secreted), encoded by g4782.t1.
- decane <-> decanoate in the [cytoplasm]. decane dehydrogenase, encoded by g5860.t1 and (g6352.t1 or g7069.t1 or g6454.t1 or g5513.t1) and g3538.t1.
- ATP + CoA + butyrate <-> AMP + pyrophosphate + butyryl-CoA in the [peroxisome]. fatty-acid--CoA ligase (butyrate), encoded by g6897.t1.
- 2 NADPH + palmitoyl-CoA + 2 H+ + malonyl-CoA -> CO2 + CoA + 2 NADP(+) + H2O + stearoyl-CoA in the [endoplasmic reticulum]. R10825_R10826_R10827_R10828, encoded by g2870.t1 and g5734.t1 and g570.t1 and g5733.t1.
- 0.552333 oleoyl-CoA + 0.249522 palmitoyl-CoA + 0.0967116 stearoyl-CoA + 0.0679631 octadec-9-ynoyl-CoA -> acyl-CoA in the [endoplasmic reticulum]. Acyl_Pool_glucose, no gene assigned.
- acyl-CoA + dihydroxyacetone phosphate <-> acylglycerone phosphates + CoA in the [endoplasmic reticulum]. glycerol-3-phosphate/dihydroxyacetone phosphate acyltransferase, encoded by g1820.t1.
- 0.472875 oleoyl-CoA + 0.196623 palmitoyl-CoA + 0.176015 stearoyl-CoA + 0.12913 octadec-9-ynoyl-CoA -> acyl-CoA in the [endoplasmic reticulum]. Acyl_Pool_glycerol, no gene assigned. Closed in the default model.
- 0.457371 oleoyl-CoA + 0.151709 palmitoyl-CoA + 0.190522 stearoyl-CoA + 0.172821 octadec-9-ynoyl-CoA -> acyl-CoA in the [endoplasmic reticulum]. Acyl_Pool_glycerol_Ndel, no gene assigned. Closed in the default model.
- CO2 + H2O <-> H+ + bicarbonate in the [endoplasmic reticulum]. bicarbonate_formation_in_ER, no gene assigned.
- CMP + H2O <-> cytidine + phosphate in the [cytoplasm]. 5'-nucleotidase (CMP), encoded by g6154.t1.
- cytidine + H+ + H2O -> ammonium + uridine in the [cytoplasm]. cytidine deaminase, encoded by g1244.t1.
- cytidine + GTP -> CMP + GDP + H+ in the [cytoplasm]. cytidine kinase (GTP), encoded by g2301.t1.
- lipid -> lipid_body in the [cytoplasm]. lipid_body_formation, no gene assigned.
- hydrogen peroxide + TRX1 -> YLR043C disulphide + 2 H2O in the [mitochondrion]. hydrogen peroxide reductase (thioredoxin), encoded by g6082.t1 and (g6971.t1 or g6971.t1).
- NADPH + YLR043C disulphide + H+ -> NADP(+) + TRX1 in the [mitochondrion]. thioredoxin reductase (NADPH), encoded by g6971.t1 and (g2589.t1 or g7651.t1) and g6971.t1.